Pathway: N-Glycan biosynthesis - Amborella trichopoda
KEGG pathway atr00510
Organism: Amborella trichopoda (Eukaryotes > Plants > Basal angiosperms > Amborella family)
The steps and any description are KEGG's general ones. This genome's genes are matched to them by orthology.
Class: Metabolism > Glycan biosynthesis and metabolism

N-glycans or asparagine-linked glycans are major constituents of glycoproteins in eukaryotes. N-glycans are covalently attached to asparagine with the consensus sequence of Asn-X-Ser/Thr by an N-glycosidic bond, GlcNAc b1- Asn. Biosynthesis of N-glycans begins on the cytoplasmic face of the ER membrane with the transferase reaction of UDP-GlcNAc and the lipid-like precursor P-Dol (dolichol phosphate) to generate GlcNAc a1- PP-Dol. After sequential addition of monosaccharides by ALG glycosyltransferases, the N-glycan precursor is attached by the OST (oligosaccharyltransferase) complex to the polypeptide chain that is being synthesized and translocated through the ER membrane. The protein-bound N-glycan precursor is subsequently trimmed, extended, and modified in the ER and Golgi by a complex series of reactions catalyzed by membrane-bound glycosidases and glycosyltransferases. N-glycans thus synthesized are classified into three types: high-mannose type, complex type, and hybrid type. Defects in N-glycan biosynthesis lead to a variety of human diseases known as congenital disorders of glycosylation.

[N-glycan precursor biosynthesis (module M00055, complete in this genome)]
1) Dolichyl phosphate => N-Acetyl-D-glucosaminyldiphosphodolichol. UDP-N-acetyl-alpha-D-glucosamine + Dolichyl phosphate <=> UMP + N-Acetyl-D-glucosaminyldiphosphodolichol (R05969, EC 2.7.8.15). Catalysed by UDP-N-acetylglucosamine--dolichyl-phosphate N-acetylglucosaminephosphotransferase: 18442922.
2) N-Acetyl-D-glucosaminyldiphosphodolichol => N,N'-Chitobiosyldiphosphodolichol. UDP-N-acetyl-D-glucosamine + N-Acetyl-D-glucosaminyldiphosphodolichol <=> UDP + N,N'-Chitobiosyldiphosphodolichol (R05970, EC 2.4.1.141). Catalysed by beta-1,4-N-acetylglucosaminyltransferase: 18440781; beta-1,4-N-acetylglucosaminyltransferase: 18439495.
3) N,N'-Chitobiosyldiphosphodolichol => (GlcNAc)2 (Man)1 (PP-Dol)1. GDP-D-mannose + N,N'-Chitobiosyldiphosphodolichol <=> GDP + G00003 (R05972, EC 2.4.1.142). Catalysed by beta-1,4-mannosyltransferase: 18446975.
4) (GlcNAc)2 (Man)1 (PP-Dol)1 => (GlcNAc)2 (Man)2 (PP-Dol)1. GDP-D-mannose + G00003 <=> GDP + G00004 (R05973, EC 2.4.1.132). Catalysed by alpha-1,3/alpha-1,6-mannosyltransferase: 18445550.
5) (GlcNAc)2 (Man)2 (PP-Dol)1 => (GlcNAc)2 (Man)3 (PP-Dol)1. GDP-D-mannose + G00004 <=> GDP + G00005 (R06238, EC 2.4.1.257). Catalysed by alpha-1,3/alpha-1,6-mannosyltransferase: 18445550.
6) (GlcNAc)2 (Man)3 (PP-Dol)1 => (GlcNAc)2 (Man)4 (PP-Dol)1. G00005 + GDP-D-mannose <=> G10526 + GDP (R06127, EC 2.4.1.131). Catalysed by alpha-1,2-mannosyltransferase: LEW3 (18435261).
7) (GlcNAc)2 (Man)4 (PP-Dol)1 => (GlcNAc)2 (Man)5 (PP-Dol)1. G10526 + GDP-D-mannose <=> G00006 + GDP (R06128, EC 2.4.1.131). Catalysed by alpha-1,2-mannosyltransferase: LEW3.
8) (GlcNAc)2 (Man)5 (PP-Dol)1 => (GlcNAc)2 (Man)6 (PP-Dol)1. Dolichyl phosphate D-mannose + G00006 <=> Dolichyl phosphate + G10595 (R06258, EC 2.4.1.258). Catalysed by alpha-1,3-mannosyltransferase: ALG3 (18430288).
9) (GlcNAc)2 (Man)6 (PP-Dol)1 => (GlcNAc)2 (Man)7 (PP-Dol)1. Dolichyl phosphate D-mannose + G10595 <=> Dolichyl phosphate + G10596 (R06259, EC 2.4.1.259). Catalysed by alpha-1,2-mannosyltransferase: EBS3 (18442118).
10) (GlcNAc)2 (Man)7 (PP-Dol)1 => (GlcNAc)2 (Man)8 (PP-Dol)1. Dolichyl phosphate D-mannose + G10596 <=> Dolichyl phosphate + G10597 (R06260, EC 2.4.1.260). Catalysed by alpha-1,6-mannosyltransferase: ALG12 (18429228).
11) (GlcNAc)2 (Man)8 (PP-Dol)1 => (GlcNAc)2 (Man)9 (PP-Dol)1. Dolichyl phosphate D-mannose + G10597 <=> Dolichyl phosphate + G00007 (R06261, EC 2.4.1.261). Catalysed by alpha-1,2-mannosyltransferase: EBS3.
12) From the substrate of step 1: Dolichyl phosphate => Dolichyl beta-D-glucosyl phosphate. UDP-glucose + Dolichyl phosphate <=> UDP + Dolichyl beta-D-glucosyl phosphate (R01005, EC 2.4.1.117). Catalysed by dolichyl-phosphate beta-glucosyltransferase: 18436078.
13) Dolichyl beta-D-glucosyl phosphate + (GlcNAc)2 (Man)9 (PP-Dol)1 => (Glc)1 (GlcNAc)2 (Man)9 (PP-Dol)1. Dolichyl D-glucosyl phosphate + G00007 <=> Dolichyl phosphate + G10598 (R06262, EC 2.4.1.267). Catalysed by alpha-1,3-glucosyltransferase: 18437952.
14) (Glc)1 (GlcNAc)2 (Man)9 (PP-Dol)1 => (Glc)2 (GlcNAc)2 (Man)9 (PP-Dol)1. Dolichyl D-glucosyl phosphate + G10598 <=> Dolichyl phosphate + G10599 (R06263, EC 2.4.1.265). Catalysed by alpha-1,3-glucosyltransferase: 18427193.
15) (Glc)2 (GlcNAc)2 (Man)9 (PP-Dol)1 => (Glc)3 (GlcNAc)2 (Man)9 (PP-Dol)1. Dolichyl D-glucosyl phosphate + G10599 <=> Dolichyl phosphate + G00008 (R06264, EC 2.4.1.256). Catalysed by alpha-1,2-glucosyltransferase: ALG10 (18437339).

[N-glycan precursor trimming (module M00073, complete in this genome)]
1) (Glc)3 (GlcNAc)2 (Man)9 (Asn)1 => (Glc)2 (GlcNAc)2 (Man)9 (Asn)1. H2O + G00009 <=> beta-D-Glucose + G00171 (R05979, EC 3.2.1.106). Catalysed by mannosyl-oligosaccharide glucosidase: 18438178.
2) (Glc)2 (GlcNAc)2 (Man)9 (Asn)1 => (Glc)1 (GlcNAc)2 (Man)9 (Asn)1. H2O + G00171 <=> D-Glucose + G00010 (R05980, EC 3.2.1.207). Catalysed by mannosyl-oligosaccharide alpha-1,3-glucosidase: RSW3 (18447023).
3) (Glc)1 (GlcNAc)2 (Man)9 (Asn)1 => (GlcNAc)2 (Man)9 (Asn)1. H2O + G00010 <=> D-Glucose + G00011 (R05981, EC 3.2.1.207). Catalysed by mannosyl-oligosaccharide alpha-1,3-glucosidase: RSW3.
4) (GlcNAc)2 (Man)9 (Asn)1 => (GlcNAc)2 (Man)8 (Asn)1. H2O + G00011 <=> D-Mannose + G10694 (R06722, EC 3.2.1.209). Catalysed by endoplasmic reticulum Man9GlcNAc2 1,2-alpha-mannosidase: MNS3 (18435237).
5) (GlcNAc)2 (Man)8 (Asn)1 => (GlcNAc)2 (Man)5 (Asn)1. G10694 + 3 H2O <=> G00012 + 3 D-Mannose (R12479, EC 3.2.1.113). Catalysed by mannosyl-oligosaccharide alpha-1,2-mannosidase: MNS1 (18435677).

[Further reactions]
- (GlcNAc)3 (Man)5 (Asn)1 => (GlcNAc)3 (Man)3 (Asn)1. G00013 + 2 H2O <=> G00014 + 2 alpha-D-Mannose (R05984, EC 3.2.1.114). Catalysed by alpha-mannosidase II: GMII (18446724).
- (GlcNAc)3 (Man)3 (Asn)1 => (GlcNAc)4 (Man)3 (Asn)1. UDP-N-acetyl-D-glucosamine + G00014 <=> UDP + G00015 (R05985, EC 2.4.1.143). Catalysed by alpha-1,6-mannosyl-glycoprotein beta-1,2-N-acetylglucosaminyltransferase: 18446103.
- (GlcNAc)4 (Man)3 (Asn)1 => (GlcNAc)5 (Man)3 (Asn)1. UDP-N-acetyl-D-glucosamine + G00015 <=> UDP + G00019 (R05986, EC 2.4.1.144). Catalysed by beta-1,4-mannosyl-glycoprotein beta-1,4-N-acetylglucosaminyltransferase: 18427261, 18442072.
- (Glc)3 (GlcNAc)2 (Man)9 (PP-Dol)1 + Protein asparagine => Dolichyl diphosphate + (Glc)3 (GlcNAc)2 (Man)9 (Asn)1. Protein asparagine + G00008 <=> Dolichyl diphosphate + G00009 (R05976, EC 2.4.99.18). Catalysed by dolichyl-diphosphooligosaccharide---protein glycosyltransferase: STT3B (18437593), STT3A (18443362); dolichyl-diphosphooligosaccharide---protein glycosyltransferase subunit 1 (ribophorin I): 18445453, 18995797; dolichyl-diphosphooligosaccharide---protein glycosyltransferase subunit 2 (ribophorin II): HAP6 (18447158); dolichyl-diphosphooligosaccharide---protein glycosyltransferase subunit DAD1/OST2: 18440537; dolichyl-diphosphooligosaccharide---protein glycosyltransferase subunit DDOST/WBP1: DGL1 (18445912); dolichyl-diphosphooligosaccharide---protein glycosyltransferase subunit MAGT1/TUSC3: 18425473; oligosaccharyltransferase complex subunit OSTC: 18435666; transmembrane protein 258: 18448193; dolichyl-diphosphooligosaccharide--protein glycosyltransferase subunit KCP2: 18429780.
- Dolichol => Dolichyl phosphate. CTP + Dolichol <=> CDP + Dolichyl phosphate (R01018, EC 2.7.1.108). Catalysed by dolichol kinase: 18426471.
- GDP-mannose + Dolichyl phosphate => Dolichyl phosphate D-mannose. GDP-mannose + Dolichyl phosphate <=> GDP + Dolichyl phosphate D-mannose (R01009, EC 2.4.1.83). Catalysed by dolichol-phosphate mannosyltransferase: DPMS1 (18431254); dolichol phosphate-mannose biosynthesis regulatory protein: DPMS2 (18421943); dolichol-phosphate mannosyltransferase subunit 3: DPMS3 (105420739).
- (GlcNAc)2 (Man)5 (Asn)1 => (GlcNAc)3 (Man)5 (Asn)1. UDP-N-acetyl-D-glucosamine + G00012 <=> UDP + G00013 (R05983, EC 2.4.1.101). Catalysed by alpha-1,3-mannosyl-glycoprotein beta-1,2-N-acetylglucosaminyltransferase: CGL1 (18445514).
- Dolichyl diphosphate => Dolichyl phosphate. Dolichyl diphosphate + H2O <=> Dolichyl phosphate + Orthophosphate (R01004, EC 3.6.1.43). Catalysed by dolichyldiphosphatase: LPPGAMMA (18427353).
- Polyprenol => Dolichol. Dolichol + NADP+ <=> Polyprenol + NADPH + H+ (R12299, EC 1.3.1.94). Catalysed by 3-oxo-5-alpha-steroid 4-dehydrogenase 3 / polyprenol reductase: 18444657.
- ditrans,polycis-Polyprenal => Dolichal. Dolichal + NADP+ <=> ditrans,polycis-Polyprenal + NADPH + H+ (R13444, EC 1.3.1.94). Catalysed by 3-oxo-5-alpha-steroid 4-dehydrogenase 3 / polyprenol reductase: 18444657.

[Interactions and regulation (reference wiring, genes placed by orthology)]
- Key: -> activation, -| inhibition, => induced expression, =| repressed expression, --- binding, -+- dissociation, ..> indirect effect, -/- lost interaction, ... state change.
- MNS3 is linked to MNS1 (relation type not given)
- MNS1 is linked to CGL1 (relation type not given)

[Compounds on the reference map, across all species]
GDP-mannose; Dolichyl phosphate; Dolichol; Dolichyl diphosphate; Dolichyl beta-D-glucosyl phosphate; Protein asparagine; Dolichyl phosphate D-mannose; Polyprenol; ditrans,polycis-Polyprenal; Dolichal; N-Acetyl-D-glucosaminyldiphosphodolichol; N,N'-Chitobiosyldiphosphodolichol; (GlcNAc)2 (Man)1 (PP-Dol)1; (GlcNAc)2 (Man)2 (PP-Dol)1; (GlcNAc)2 (Man)3 (PP-Dol)1; (GlcNAc)2 (Man)5 (PP-Dol)1; (GlcNAc)2 (Man)9 (PP-Dol)1; (Glc)3 (GlcNAc)2 (Man)9 (PP-Dol)1; (Glc)3 (GlcNAc)2 (Man)9 (Asn)1; (Glc)1 (GlcNAc)2 (Man)9 (Asn)1; (GlcNAc)2 (Man)9 (Asn)1; (GlcNAc)2 (Man)5 (Asn)1; (GlcNAc)3 (Man)5 (Asn)1; (GlcNAc)3 (Man)3 (Asn)1; (GlcNAc)4 (Man)3 (Asn)1; Core fucose; (Gal)2 (GlcNAc)4 (LFuc)1 (Man)3 (Asn)1; DS 3; (GlcNAc)5 (Man)3 (Asn)1; (GlcNAc)5 (Man)3 (Asn)1; (GlcNAc)6 (Man)3 (Asn)1; (GlcNAc)7 (Man)3 (Asn)1; (Glc)2 (GlcNAc)2 (Man)9 (Asn)1; (GlcNAc)2 (Man)4 (PP-Dol)1; (GlcNAc)2 (Man)6 (PP-Dol)1; (GlcNAc)2 (Man)7 (PP-Dol)1; (GlcNAc)2 (Man)8 (PP-Dol)1; (Glc)1 (GlcNAc)2 (Man)9 (PP-Dol)1; (Glc)2 (GlcNAc)2 (Man)9 (PP-Dol)1; (GlcNAc)2 (Man)8 (Asn)1

[Modules complete in this genome]
- N-glycan precursor biosynthesis (M00055)
- N-glycosylation by oligosaccharyltransferase (M00072)
- N-glycan precursor trimming (M00073)

[Related pathways]
- Fructose and mannose metabolism; Other glycan degradation; Various types of N-glycan biosynthesis; Amino sugar and nucleotide sugar metabolism; Glycosylphosphatidylinositol (GPI)-anchor biosynthesis; Terpenoid backbone biosynthesis
